MapMan bin: Photosynthesis > photophosphorylation > chlororespiration > NADH dehydrogenase-like (NDH) complex > assembly and maintenance > assembly factor (PQL3)
Species: Eucalyptus grandis
Database: MapMan bin assignment (PLAZA 5.0)
Identifier: 1.1.8.1.6.11
Parent bin: Photosynthesis > photophosphorylation > chlororespiration > NADH dehydrogenase-like (NDH) complex > assembly and maintenance

Genes assigned to this bin (3):
- LOC104420288 (psbQ-like protein 3, chloroplastic)
- LOC104437481 (psbQ-like protein 3, chloroplastic)
- LOC104437528 (psbQ-like protein 3, chloroplastic)
